MapMan bin: Protein homeostasis > ubiquitin-proteasome system > ubiquitin-fold protein conjugation > SUMO conjugation (sumoylation) > SUMO activating E1 heterodimer > small component SAE1
Species: Helianthus annuus
Database: MapMan bin assignment (PLAZA 5.0)
Identifier: 19.2.2.2.2.1
Parent bin: Protein homeostasis > ubiquitin-proteasome system > ubiquitin-fold protein conjugation > SUMO conjugation (sumoylation) > SUMO activating E1 heterodimer

Genes assigned to this bin (1):
- HanXRQChr09g0273381
